A KEGG organism pathway
Organism: Macaca thibetana thibetana (Pere David's macaque) (Eukaryotes > Animals > Mammals > Primates)
Derived from the reference map by orthology, which does not show that the pathway is active here.

Interactions and regulation (reference wiring, genes placed by orthology)
* NRCAM binds NRCAM.
* NRCAM activates NRP2, ANK2/ANK3, EZR and KCNQ2/KCNQ3.
* ANK2/ANK3 binds SPTBN1 group (SPTBN1, SPTBN5, SPTAN1, SPTBN2).
* EZR binds ACTG1 group (ACTG1, ACTB, 126932601 [ACTB_G1], 126958358 [ACTB_G1]).
* F11R binds F11R.
* F11R activates AFDN, RAPGEF6/RAPGEF2, the complex of PARD3 + PARD6A/PARD6B/126941471 [PARD6] + PRKCI and TJP1/TJP2.
* RAPGEF6/RAPGEF2 activates RAP1A/RAP1B/126937705 [RAP1B].
* AFDN activates RAP1A/RAP1B/126937705 [RAP1B].
* NFASC binds NRCAM.
* CNTN1/CNTN2 binds NRCAM.
* GLDN binds NRCAM.
* NTN1 binds DCC.
* DCC activates PTK2, NCK1, PAK1 and PLCG1/PLCG2.
* PTK2 activates FYN/SRC.
* FYN/SRC activates RHOA.
* PLCG1/PLCG2 activates D-myo-Inositol 1,4,5-trisphosphate.
* PAK1 activates CDC42/126953277 [CDC42] and RAC1/126954326 [RAC1].
* NCK1 activates CDC42/126953277 [CDC42] and RAC1/126954326 [RAC1].
* NTN1 binds DCC.
* DCC activates PTPN11.
* SRC activates DCC by phosphorylation.
* PTK2 activates DCC by phosphorylation.
* ITGA5/ITGB3 binds F11R.
* ITGAL/ITGB2 binds F11R.
* JAM2/JAM3 binds JAM2.
* JAM2 activates the complex of PARD3 + PARD6A/PARD6B/126941471 [PARD6] + PRKCI and TJP1/TJP2.
* ITGA4/ITGB1 binds JAM2.
* JAM2/JAM3 binds JAM3.
* JAM3 activates the complex of PARD3 + PARD6A/PARD6B/126941471 [PARD6] + PRKCI and TJP1/TJP2.
* CXADR binds JAM3.
* ITGB2/126944175 [ITGAM] binds JAM3.
* L1CAM binds L1CAM.
* L1CAM activates KDR, FGFR1, NRP1, ANK2/ANK3, EZR and MAP2.
* MAP2 binds TUBA8 group (TUBA8, TUBA4A, TUBA3E, TUBAL3, TUBB1, TUBB4B, TUBB6, TUBB4A, TUBB, 126929646 [TUBA], 126930834 [TUBA], 126930835 [TUBA], 126930836 [TUBA], 126944112 [TUBB], 126947941 [TUBB], 126952529 [TUBB], 126956508 [TUBB], 126961754 [TUBB]).
* CNTN1/CNTN2 binds L1CAM.
* GLDN binds NFASC.
* NFASC activates ANK2/ANK3, EZR and SCN8A.
* SLIT1/SLIT2 binds ROBO1/ROBO2.
* ROBO1/ROBO2 activates SRGAP1/SRGAP2/SRGAP3 and ABL1.
* ROBO1/ROBO2 inhibits AKT2/AKT3/AKT1.
* ABL1 inhibits CTNNB1 by phosphorylation.
* CTNNB1 binds CDH2.
* SRGAP1/SRGAP2/SRGAP3 inhibits CDC42/126953277 [CDC42] and RHOA.
* AKT2/AKT3/AKT1 inhibits GSK3B by phosphorylation.
* GSK3B inhibits CTNNB1 by phosphorylation.
* 126936549 [ROBO3] activates ROBO1/ROBO2.
* ITGAX/ITGB2 binds JAM3.
* ITGA5/ITGB3 binds JAM3.
* IGSF5 binds IGSF5.
* IGSF5 activates MAGI1.
* JAML/JAM3 binds CXADR.
* CXADR activates TJP1, MPDZ, MAGI1 and RAPGEF6.
* MAGI1 activates RAP1A/RAP1B/126937705 [RAP1B].
* RAPGEF6 activates RAP1A/RAP1B/126937705 [RAP1B].
* CXADR binds CXADR.
* NRCAM binds NFASC.
* The complex of CNTNAP1 + CNTN1 binds NFASC.
* SLIT2 binds ROBO2.
* ROBO2 inhibits NCK1.
* ROBO2 activates SRGAP1/SRGAP2/SRGAP3.
* SRGAP1/SRGAP2/SRGAP3 inhibits the complex of MYH10 group (MYH10, MYH14, MYH11, MYH9) + MYL12A group (MYL12A, MYL9, MYL6, MYL6B, 126941171 [MYL12], 126951972 [MYL12], 126935664 [MYL6], 126938402 [MYL6], 126946138 [MYL6]).
* NCK1 activates the complex of WASL + PAK4 group (PAK4, PAK6, PAK1, PAK2, PAK3, PAK5).
* The complex of WASL + PAK4 group activates ACTG1 group.
* ESAM binds ESAM.
* ESAM activates MAGI1.
* CLMP binds CLMP.
* CLMP activates TJP1.
* JAML binds JAML.
* CXADR binds JAML.
* CNTN1 binds CNTN1.
* CNTN1 activates FYN.
* NFASC binds CNTN1.
* L1CAM binds CNTN1.
* NRCAM binds CNTN1.
* PTPRZ1 binds CNTN1.
* CNTN2 binds CNTN2.
* CNTN2 activates KCNA1 group (KCNA1, KCNA2, KCNA4, KCNA6) and LYN.
* CNTNAP1 activates CNTN1.
* SLIT2 binds the complex of ROBO1 + ROBO4.
* The complex of ROBO1 + ROBO4 activates CDC42/126953277 [CDC42], PXN and GIT1.
* GIT1 inhibits ARF6.
* ARF6 activates RAC1/126954326 [RAC1].
* PXN inhibits ARF6.
* CDC42/126953277 [CDC42] activates BAIAP2.
* BAIAP2 indirectly activates ACTG1 group.
* SLIT3 binds the complex of ROBO1 + ROBO4.
* ITGA4/ITGB1 binds JAML.
* PTPRD/PTPRF/PTPRS binds PTPRD/PTPRF/PTPRS.
* PTPRD/PTPRF/PTPRS activates PPFIA2 group (PPFIA2, PPFIA1, PPFIA4, PPFIA3), the complex of CASKIN2/CASKIN1 + CASK and TRIO.
* PPFIA2 group activates ERC1, RIMS1, GIT1 and GRIP1/GRIP2.
* TRIO activates RHOA and RAC1/126954326 [RAC1].
* LRFN5 binds PTPRD/PTPRF/PTPRS.
* LRRC4B binds PTPRD/PTPRF/PTPRS.
* LRRC4C binds PTPRF.
* NCAM1/NCAM2 binds CNTN2.
* L1CAM binds CNTN2.
* NRCAM binds CNTN2.
* APP binds CNTN2.
* PTPRZ1 binds CNTN2.
* CNTNAP2 activates CNTN2.
* KIRREL3/KIRREL2/KIRREL1 binds KIRREL3/KIRREL2/KIRREL1.
* KIRREL3/KIRREL2/KIRREL1 activates CD2AP, TJP1, NCK1/NCK2, the complex of PARD3 + PARD6A/PARD6B/126941471 [PARD6] + PRKCI and CASK.
* NCK1/NCK2 indirectly activates WASL.
* WASL indirectly activates ARPC5L group (ARPC5L, ARPC5, ARPC4, ARPC3, ARPC1B, ARPC1A, ACTR3, ACTR3B, ACTR2, ARPC2, 126964323 [ARPC5], 126935249 [ARPC3]).
* ARPC5L group activates ACTG1 group.
* TJP1 indirectly activates MAGI1/MAGI2.
* MAGI1/MAGI2 activates ACTG1 group.
* CD2AP indirectly activates NPHS2.
* NPHS2 activates TRPC6 and ACTG1 group.
* NTRK3 binds PTPRS.
* PTPRS activates CTNNB1 by dephosphorylation.
* CTNNB1 binds CDH1.
* SLITRK1 group (SLITRK1, SLITRK5, SLITRK6, SLITRK2) binds PTPRS.
* IL1RAPL2/IL1RAPL1 binds PTPRD.
* PTPRD activates MTSS2/MTSS1.
* IL1RAP binds PTPRD.
* NLGN2 group (NLGN2, NLGN3, NLGN4X, NLGN1, 126947159 [NLGN]) binds PTPRD.
* MPZ binds MPZ.
* MPZ activates PMP2 and PMP22.
* FGA/FGB/FGG binds ICAM1.
* ICAM1 indirectly activates PRKCA/PRKCB/PRKCG via Calcium cation.
* ICAM1 indirectly activates RHOA/RAC1/126954326 [RAC1].
* ICAM1 activates MSN/RDX/EZR and ACTN4/ACTN1.
* RHOA/RAC1/126954326 [RAC1] indirectly activates PTK2, BCAR1, PXN and MYLK3 group (MYLK3, MYLK, MYLK4, MYLK2).
* RHOA/RAC1/126954326 [RAC1] activates MSN/RDX/EZR and ACTN4/ACTN1.
* ACTN4/ACTN1 binds ACTG1 group.
* MSN/RDX/EZR binds ACTG1 group.
* PRKCA/PRKCB/PRKCG indirectly activates MAPK11 group (MAPK11, MAPK12, MAPK13, MAPK14), MAPK10/MAPK9/MAPK8 and MAPK1/MAPK3.
* ITGB2/126944175 [ITGAM] binds ICAM1 and ICAM2.
* ICAM2 activates MSN/RDX/EZR and ACTN4/ACTN1.
* ITGAL/ITGB2 binds ICAM1, ICAM2 and ICAM3.
* ICAM3 activates MSN/RDX/EZR and ACTN4/ACTN1.
* SLITRK1/SLITRK3/SLITRK2 binds PTPRD.
* NECTIN3/NECTIN1/NECTIN4 binds NECTIN1.
* NECTIN1 activates AFDN.
* AFDN activates LMO7, SSX2IP, ACTN4/ACTN1, SORBS1, VCL and CDC42/126953277 [CDC42].
* SSX2IP activates ACTG1 group.
* LMO7 activates ACTG1 group.
* ACTN4/ACTN1 activates ACTG1 group.
* CDC42/126953277 [CDC42] indirectly activates IQGAP1.
* RAP1A/RAP1B/126937705 [RAP1B] indirectly activates IQGAP1.
* SORBS1 activates ACTG1 group.
* VCL activates ACTG1 group.
* CD96 binds NECTIN1.
* NECTIN3/NECTIN2 binds NECTIN2.
* NECTIN2 activates AFDN.
* TIGIT binds NECTIN2.
* GD1b/D-Galactosyl-N-acetyl-D-galactosaminyl-(N-acetylneuraminyl)-D-galactosyl-D-glucosylceramide/N-Acetylneuraminyl-D-galactosyl-N-acetyl-D-galactosaminyl-(N-acetylneuraminyl)-D-galactosyl-D-glucosylceramide binds MAG.
* MAG activates TUBA8 group and DYNLL1/DYNLL2.
* 126942681 [CLEC4L_M]/126942752 [CLEC4L_M] binds ICAM2 and ICAM3.
* SLAMF1 binds SLAMF1.
* SLAMF1 activates SH2D1A, PTPN6/PTPN11, INPP5D and CSK.
* SH2D1A activates FYN/LCK.
* FYN/LCK activates PRKCQ and INPP5D by phosphorylation.
* INPP5D indirectly activates DOK1/DOK2.
* DOK1/DOK2 indirectly activates RASA1.
* CD244 binds CD48.
* CD48 activates SH2D1A, PTPN6/PTPN11, INPP5D and CSK.
* CD226 binds NECTIN2.
* NECTIN3 group (NECTIN3, PVR, NECTIN1, NECTIN2, NECTIN4) binds NECTIN3.
* NECTIN3 activates AFDN.
* TIGIT binds NECTIN3.
* NECTIN1/NECTIN4 binds NECTIN4.
* NECTIN4 activates AFDN.
* CADM4 group (CADM4, CADM1, CADM2, CADM3, NECTIN1) binds CADM3.
* CADM3 activates CASK and MPP3/PALS2.
* MPP3/PALS2 indirectly activates ACTG1 group.
* CASK indirectly activates ACTG1 group.
* CADM1 group (CADM1, CADM2, NECTIN3, CADM3) binds CADM1.
* CADM1 activates CASK and MPP3/PALS2.
* CD2 binds CD48.
* LY9 binds LY9.
* LY9 activates SH2D1A, PTPN6/PTPN11, INPP5D and CSK.
* CD48 binds CD244.
* CD244 activates SH2D1A, PTPN6/PTPN11, INPP5D and CSK.
* CD84 binds CD84.
* CD84 activates SH2D1A, PTPN6/PTPN11, INPP5D and CSK.
* SLAMF6 binds SLAMF6.
* SLAMF6 activates SH2D1A, PTPN6/PTPN11, INPP5D and CSK.
* SLAMF7 binds SLAMF7.
* SLAMF7 activates SH2D1A, PTPN6/PTPN11, INPP5D and CSK.
* FYN activates PLCG1/PLCG2 by phosphorylation.
* PLCG1/PLCG2 indirectly activates Calcium cation.
* PLCG1/PLCG2 indirectly activates MAPK1/MAPK3.
* CRTAM binds CADM1.
* PVR/NECTIN2 binds CD226.
* CD226 activates the complex of ITGAL/ITGB2 + FYN and GRB2.
* GRB2 activates LCP2.
* GRB2 indirectly activates PIK3R2 group (PIK3R2, PIK3R1, PIK3R3, PIK3CA, PIK3CB, PIK3CD).
* PIK3R2 group indirectly activates AKT2/AKT3/AKT1.
* AKT2/AKT3/AKT1 inhibits FOXO1 by phosphorylation.
* LCP2 indirectly activates VAV2/VAV1/VAV3.
* VAV2/VAV1/VAV3 indirectly activates PLCG1/PLCG2.
* CD80 binds CD28.
* CD28 activates PIK3R2 group and GRB2.
* PIK3R2 group indirectly activates 126944637 [PDPK1]/126944712 [PDPK1].
* 126944637 [PDPK1]/126944712 [PDPK1] indirectly activates AKT2/AKT3/AKT1.
* CD86 binds CD28.
* NECTIN3/PVR/NECTIN2 binds TIGIT.
* TIGIT activates GRB2.
* GRB2 activates INPP5D.
* INPP5D indirectly inhibits MAP2K1/MAP2K2, PIK3R2 group and TRAF6.
* PVR/NECTIN1 binds CD96.
* CD96 activates GRB2.

Genes
* MYLK3 (126944161): myosin-light-chain kinase [K00907; EC 2.7.11.18]
* MYLK (126949090): myosin-light-chain kinase [K00907; EC 2.7.11.18]
* MYLK4 (126952526): myosin-light-chain kinase [K00907; EC 2.7.11.18]
* MYLK2 (126964202): myosin-light-chain kinase [K00907; EC 2.7.11.18]
* PIK3CA (126947557): phosphatidylinositol 4,5-bisphosphate 3-kinase catalytic subunit alpha isoform [K00922; EC 2.7.1.153]
* PIK3CB (126948170): phosphatidylinositol 4,5-bisphosphate 3-kinase catalytic subunit beta isoform [K00922; EC 2.7.1.153]
* PIK3CD (126952893): phosphatidylinositol 4,5-bisphosphate 3-kinase catalytic subunit delta isoform isoform X1 [K00922; EC 2.7.1.153]
* PLCG1 (126963902): 1-phosphatidylinositol 4,5-bisphosphate phosphodiesterase gamma-1 isoform X1 [K01116; EC 3.1.4.11]
* CTNNB1 (126948505): catenin beta 1 [K02105]
* PIK3R2 (126942202): phosphatidylinositol 3-kinase regulatory subunit beta isoform X1 [K02649]
* PIK3R1 (126956531): phosphatidylinositol 3-kinase regulatory subunit alpha isoform X1 [K02649]
* PIK3R3 (126961422): phosphatidylinositol 3-kinase regulatory subunit gamma isoform X1 [K02649]
* PRKCA (126938340): protein kinase C alpha type isoform X1 [K02677; EC 2.7.11.13]
* GSK3B (126949239): glycogen synthase kinase-3 beta isoform X1 [K03083; EC 2.7.11.26]
* INPP5D (126932568): phosphatidylinositol 3,4,5-trisphosphate 5-phosphatase 1 [K03084; EC 3.1.3.86]
* TRAF6 (126936615): TNF receptor-associated factor 6 [K03175; EC 2.3.2.27]
* FGA (126955427): fibrinogen alpha chain [K03903]
* FGB (126955429): fibrinogen beta chain [K03904]
* FGG (126955091): fibrinogen gamma chain [K03905]
* PARD3 (126962979): partitioning defective 3 homolog isoform X1 [K04237]
* RASA1 (126957382): Ras GTPase-activating protein 1 [K04352]
* RAP1A (126930173): Ras-related protein Rap-1A [K04353]
* FGFR1 (126961189): fibroblast growth factor receptor 1 isoform X1 [K04362; EC 2.7.10.1]
* GRB2 (126939255): growth factor receptor-bound protein 2 [K04364]
* MAP2K1 (126957976): mitogen-activated protein kinase kinase 1 [K04368; EC 2.7.12.2]
* MAP2K2 (126942673): mitogen-activated protein kinase kinase 2 [K04369; EC 2.7.12.2]
* MAPK1 (126929669): mitogen-activated protein kinase 1 [K04371; EC 2.7.11.24]
* MAPK3 (126944456): mitogen-activated protein kinase 3 isoform X1 [K04371; EC 2.7.11.24]
* RAC1 (126950508): ras-related C3 botulinum toxin substrate 1 isoform X1 [K04392]
* 126954326: ras-related C3 botulinum toxin substrate 1-like [K04392]
* 126953277: cell division control protein 42 homolog [K04393]
* CDC42 (126956242): cell division control protein 42 homolog isoform X1 [K04393]
* PAK1 (126935687): serine/threonine-protein kinase PAK 1 isoform X1 [K04409; EC 2.7.11.1]
* PAK2 (126947966): p21-activated kinase 2 [K04410; EC 2.7.11.1]
* MAPK10 (126954697): mitogen-activated protein kinase 8/9/10 (c-Jun N-terminal kinase) [K04440; EC 2.7.11.24]
* MAPK9 (126956917): mitogen-activated protein kinase 8/9/10 (c-Jun N-terminal kinase) [K04440; EC 2.7.11.24]
* MAPK8 (126963142): mitogen-activated protein kinase 8/9/10 (c-Jun N-terminal kinase) [K04440; EC 2.7.11.24]
* MAPK11 (126929437): p38 MAP kinase [K04441; EC 2.7.11.24]
* MAPK12 (126929447): p38 MAP kinase [K04441; EC 2.7.11.24]
* MAPK13 (126952773): p38 MAP kinase [K04441; EC 2.7.11.24]
* MAPK14 (126952775): p38 MAP kinase [K04441; EC 2.7.11.24]
* AKT2 (126942032): RAC serine/threonine-protein kinase [K04456; EC 2.7.11.1]
* AKT3 (126943096): RAC serine/threonine-protein kinase [K04456; EC 2.7.11.1]
* AKT1 (126959416): RAC serine/threonine-protein kinase [K04456; EC 2.7.11.1]
* RHOA (126948741): transforming protein RhoA [K04513]
* APP (126950748): amyloid-beta precursor protein isoform X1 [K04520]
* IL1RAP (126948023): interleukin 1 receptor accessory protein [K04723]
* SCN8A (126931032): voltage-gated sodium channel type VIII alpha [K04840]
* KCNA1 (126930439): potassium voltage-gated channel Shaker-related subfamily A member 1 [K04874]
* KCNA2 (126929684): potassium voltage-gated channel Shaker-related subfamily A member 2 [K04875]
* KCNA4 (126934644): potassium voltage-gated channel Shaker-related subfamily A member 4 [K04877]
* KCNA6 (126931757): potassium voltage-gated channel subfamily A member 6 [K04879]
* KCNQ2 (126929809): potassium voltage-gated channel KQT-like subfamily member 2 [K04927]
* KCNQ3 (126961346): potassium voltage-gated channel KQT-like subfamily member 3 [K04928]
* TRPC6 (126936000): short transient receptor potential channel 6 [K04969]
* KDR (126954733): vascular endothelial growth factor receptor 2 [K05098; EC 2.7.10.1]
* NTRK3 (126958903): neurotrophic tyrosine kinase, receptor type 3 [K05101; EC 2.7.10.1]
* IL1RAPL2 (126945859): X-linked interleukin-1 receptor accessory protein-like 2 [K05170]
* IL1RAPL1 (126946421): interleukin-1 receptor accessory protein-like 1 [K05170]
* CD80 (126947748): T-lymphocyte activation antigen CD80 [K05412]
* CD86 (126949219): T-lymphocyte activation antigen CD86 isoform X1 [K05413]
* BAIAP2 (126939098): brain-specific angiogenesis inhibitor 1-associated protein 2 [K05627]
* MAGI2 (126949884): atrophin-1 interacting protein 1 [K05629]
* MAGI1 (126947634): atrophin-1 interacting protein 3 (BAI1-associated protein 1) [K05631]
* CDH1 (126944055): cadherin-1 [K05689]
* 126932601: actin, cytoplasmic 2 [K05692]
* ACTG1 (126939111): actin, cytoplasmic 2 [K05692]
* ACTB (126950494): actin, cytoplasmic 1 isoform X1 [K05692]
* 126958358: LOW QUALITY PROTEIN: actin-like [K05692]
* PTPRF (126958744): receptor-type tyrosine-protein phosphatase F isoform X1 [K05695; EC 3.1.3.48]
* PTPN6 (126930434): tyrosine-protein phosphatase non-receptor type 6 isoform X1 [K05697; EC 3.1.3.48]
* ACTN4 (126941970): alpha-actinin-4 isoform X1 [K05699]
* ACTN1 (126958646): alpha-actinin-1 isoform X1 [K05699]
* VCL (126962417): vinculin isoform X1 [K05700]
* TJP1 (126960109): tight junction protein ZO-1 isoform X1 [K05701]
* AFDN (126952445): afadin [K05702]
* FYN (126953590): tyrosine-protein kinase Fyn isoform X1 [K05703; EC 2.7.10.2]
* SRC (126964210): proto-oncogene tyrosine-protein kinase Src isoform X1 [K05704; EC 2.7.10.2]
* ITGAL (126944173): integrin alpha-L [K05718]
* ITGB1 (126962945): integrin beta-1 isoform X1 [K05719]
* PTK2 (126961367): focal adhesion kinase 1 isoform X1 [K05725; EC 2.7.10.2]
* BCAR1 (126943713): breast cancer anti-estrogen resistance 1 [K05726]
* CSK (126960004): C-terminal Src kinase [K05728; EC 2.7.10.4]
* VAV2 (126936911): guanine nucleotide exchange factor VAV [K05730]
* VAV1 (126942510): guanine nucleotide exchange factor VAV [K05730]
* VAV3 (126947777): guanine nucleotide exchange factor VAV [K05730]
* PAK3 (126946371): p21-activated kinase 3 [K05733; EC 2.7.11.1]
* PAK4 (126942009): p21-activated kinase 4 [K05734; EC 2.7.11.1]
* PAK6 (126959816): p21-activated kinase 6 [K05735; EC 2.7.11.1]
* PAK5 (126929039): p21-activated kinase 5 [K05736; EC 2.7.11.1]
* GIT1 (126938763): ARF GTPase-activating protein GIT1 isoform X1 [K05737]
* ARPC5L (126937219): actin-related protein 2\/3 complex subunit 5-like protein [K05754]
* ARPC5 (126940214): actin-related protein 2\/3 complex subunit 5 isoform X1 [K05754]
* 126964323: actin-related protein 2\/3 complex subunit 5-like [K05754]
* ARPC4 (126947726): actin-related protein 2\/3 complex subunit 4 isoform X1 [K05755]
* ARPC3 (126931521): actin-related protein 2\/3 complex subunit 3 [K05756]
* 126935249: actin-related protein 2\/3 complex subunit 3-like [K05756]
* ARPC1B (126950499): actin-related protein 2\/3 complex subunit 1B [K05757]
* ARPC1A (126950500): actin-related protein 2\/3 complex subunit 1A [K05757]
* ARPC2 (126932441): actin-related protein 2\/3 complex subunit 2 [K05758]
* PXN (126930628): paxillin [K05760]
* RDX (126935789): radixin isoform X1 [K05762]
* MSN (126946513): moesin isoform X1 [K05763]
* LYN (126961723): tyrosine-protein kinase Lyn isoform X1 [K05854; EC 2.7.10.2]
* LCK (126957341): tyrosine-protein kinase Lck isoform X1 [K05856; EC 2.7.10.2]
* PLCG2 (126943961): 1-phosphatidylinositol 4,5-bisphosphate phosphodiesterase gamma-2 [K05859; EC 3.1.4.11]
* PRKCI (126947535): atypical protein kinase C iota type [K06069; EC 2.7.11.13]
* NECTIN1 (126936579): nectin-1 [K06081]
* LMO7 (126940499): F-box protein 20 [K06084]
* SSX2IP (126963547): afadin- and alpha-actinin-binding protein isoform X1 [K06085]
* SORBS1 (126962019): sorbin and SH3 domain containing protein 1 [K06086]
* F11R (126936947): junctional adhesion molecule A [K06089]
* 126941471: LOW QUALITY PROTEIN: partitioning defective 6 homolog gamma-like [K06093]
* PARD6A (126944023): partitioning defective 6 homolog alpha isoform X1 [K06093]
* PARD6B (126964388): partitioning defective 6 homolog beta [K06093]
* MPDZ (126937851): multiple PDZ domain protein [K06095]
* TJP2 (126937643): tight junction protein 2 [K06098]
* CASK (126946161): peripheral plasma membrane protein CASK isoform X1 [K06103; EC 2.7.11.1]
* SPTAN1 (126936868): spectrin alpha chain, non-erythrocytic 1 isoform X1 [K06114]
* SPTBN1 (126933703): spectrin beta chain, non-erythrocytic 1 isoform X1 [K06115]
* SPTBN5 (126959777): spectrin beta chain, non-erythrocytic 5 [K06115]
* 126944637: 3-phosphoinositide-dependent protein kinase 1 [K06276; EC 2.7.11.1]
* 126944712: LOW QUALITY PROTEIN: 3-phosphoinositide-dependent protein kinase 1-like [K06276; EC 2.7.11.1]
* CD2 (126930743): T-cell surface antigen CD2 [K06449]
* 126944175: integrin alpha-M isoform X1 [K06461]
* ITGAX (126944178): integrin alpha-X isoform X1 [K06462]
* ITGB2 (126950616): integrin beta-2 isoform X1 [K06464]
* CD28 (126932199): T-cell-specific surface glycoprotein CD28 isoform X1 [K06470]
* CD48 (126936427): CD48 antigen isoform X1 [K06479]
* ITGA4 (126932061): integrin alpha-4 [K06483]
* ITGA5 (126931101): integrin alpha-5 [K06484]
* ICAM3 (126942595): intercellular adhesion molecule 3 [K06486]
* ICAM1 (126942602): intercellular adhesion molecule 1 [K06490]
* NCAM1 (126935781): neural cell adhesion molecule 1 isoform X1 [K06491]
* NCAM2 (126949608): neural cell adhesion molecule 2 isoform X1 [K06491]
* ITGB3 (126939509): integrin beta-3 [K06493]
* CD84 (126936301): SLAM family member 5 isoform X1 [K06511]
* CD96 (126947817): T-cell surface protein tactile [K06517]
* ICAM2 (126939535): intercellular adhesion molecule 2 isoform X1 [K06523]
* NECTIN2 (126943452): nectin-2 isoform X1 [K06531]
* SLAMF1 (126936275): signaling lymphocytic activation molecule isoform X1 [K06536]
* PVR (126943469): poliovirus receptor isoform X1 [K06539]
* L1CAM (126945371): neural cell adhesion molecule L1 isoform X1 [K06550]
* 126942681: CD209 antigen isoform X1 [K06563]
* 126942752: CD209 antigen-like protein 2 isoform X1 [K06563]
* CD226 (126941344): CD226 antigen [K06567]
* LY9 (126953805): LOW QUALITY PROTEIN: T-lymphocyte surface antigen Ly-9 [K06570]
* CD244 (126935970): natural killer cell receptor 2B4 isoform X1 [K06582]
* NECTIN3 (126947821): nectin-3 isoform X1 [K06592]
* NECTIN4 (126936945): poliovirus receptor-related 4 [K06593]
* ABL1 (126936893): abelson tyrosine-protein kinase 1 [K06619; EC 2.7.10.2]
* NRP1 (126963188): neuropilin-1 isoform X1 [K06724]
* SLAMF7 (126936283): SLAM family member 7 [K06733]
* JAM2 (126950756): junctional adhesion molecule B [K06735]
* CDH2 (126940968): cadherin-2 isoform X1 [K06736]
* ROBO1 (126947915): roundabout, axon guidance receptor 1 [K06753]
* ROBO2 (126949343): roundabout, axon guidance receptor 2 [K06754]
* 126936549: roundabout, axon guidance receptor 3 [K06755]
* NRCAM (126951222): neuronal cell adhesion molecule [K06756]
* NFASC (126938129): neurofascin [K06757]
* CNTN1 (126930885): contactin 1 [K06759]
* CNTN2 (126938606): contactin 2 [K06760]
* DCC (126941361): netrin receptor DCC isoform X1 [K06765]
* MPZ (126936527): myelin protein zero [K06770]
* MAG (126941895): myelin associated glycoprotein [K06771]
* PTPRD (126937974): receptor-type tyrosine-protein phosphatase delta isoform X1 [K06777; EC 3.1.3.48]
* PTPRS (126942889): receptor-type tyrosine-protein phosphatase S [K06778; EC 3.1.3.48]
* CADM3 (126935919): cell adhesion molecule 3 [K06780]
* CADM1 (126936256): cell adhesion molecule 1 [K06781]
* CADM2 (126949335): cell adhesion molecule 2 [K06782]
* CADM4 (126942961): cell adhesion molecule 4 [K06783]
* ROBO4 (126934845): roundabout, axon guidance receptor 4 [K06784]
* JAM3 (126934970): junctional adhesion molecule 3 [K06785]
* IGSF5 (126950958): junctional adhesion molecule 4 [K06786]
* ESAM (126934795): endothelial cell adhesion molecule [K06787]
* CXADR (126949619): coxsackievirus and adenovirus receptor [K06788]
* CLMP (126934796): adipocyte-specific adhesion molecule [K06789]
* NRP2 (126932177): neuropilin-2 isoform X1 [K06819]
* SLIT1 (126962064): slit 1 [K06838]
* SLIT2 (126954989): slit 2 [K06839]
* NTN1 (126939689): netrin 1 [K06843]
* SLIT3 (126957130): slit homolog 3 protein isoform X1 [K06850]
* FOXO1 (126940335): forkhead box protein O1 [K07201]
* PTPN11 (126931454): tyrosine-protein phosphatase non-receptor type 11 [K07293; EC 3.1.3.48]
* LCP2 (126956975): lymphocyte cytosolic protein 2 [K07361]
* NCK1 (126948151): NCK adaptor protein 1 [K07365]
* 126929646: tubulin alpha-3 chain [K07374]
* TUBA8 (126929647): tubulin alpha-8 chain [K07374]
* 126930834: tubulin alpha-1B chain [K07374]
* 126930835: tubulin alpha-1A chain isoform X1 [K07374]
* 126930836: tubulin alpha-1C chain [K07374]
* TUBA4A (126932997): tubulin alpha-4A chain isoform X1 [K07374]
* TUBA3E (126947927): tubulin alpha-3E chain [K07374]
* TUBAL3 (126962351): tubulin alpha chain-like 3 [K07374]
* TUBB1 (126929351): tubulin beta-1 chain [K07375]
* TUBB4B (126936994): tubulin beta-4B chain [K07375]
* TUBB6 (126941215): tubulin beta-6 chain isoform X1 [K07375]
* TUBB4A (126942625): tubulin beta-4A chain [K07375]
* 126944112: uncharacterized protein LOC126944112 [K07375]
* 126947941: tubulin beta-8 chain-like [K07375]
* 126952529: tubulin beta-2A chain isoform X1 [K07375]
* TUBB (126953079): tubulin beta chain isoform X1 [K07375]
* 126956508: tubulin beta-8 chain-like [K07375]
* 126961754: tubulin beta-8 chain [K07375]
* NLGN2 (126939673): neuroligin-2 isoform X1 [K07378]
* NLGN3 (126946214): neuroligin-3 isoform X1 [K07378]
* NLGN4X (126946830): neuroligin-4, X-linked [K07378]
* 126947159: neuroligin-4, X-linked-like [K07378]
* NLGN1 (126948368): neuroligin-1 isoform X1 [K07378]
* CNTNAP1 (126938413): contactin associated protein 1 [K07379]
* CNTNAP2 (126951729): contactin associated protein-like 2 [K07380]
* LRRC4C (126936032): netrin-G1 ligand [K07523]
* SRGAP1 (126930854): SLIT-ROBO Rho GTPase-activating protein 1 isoform X1 [K07526]
* SRGAP2 (126938480): SLIT-ROBO Rho GTPase-activating protein 2 isoform X1 [K07526]
* SRGAP3 (126947694): SLIT-ROBO Rho GTPase-activating protein 3 isoform X1 [K07526]
* RAP1B (126930986): Ras-related protein Rap-1B [K07836]
* 126937705: Ras-related protein Rap-1B [K07836]
* ARF6 (126958541): ADP-ribosylation factor 6 [K07941]
* SH2D1A (126946393): SH2 domain-containing protein 1A [K07990]
* EZR (126952297): ezrin isoform X1 [K08007]
* RAPGEF2 (126954894): Rap guanine nucleotide exchange factor 2 [K08018]
* RAPGEF6 (126955962): Rap guanine nucleotide exchange factor 6 [K08020]
* PTPRZ1 (126951179): receptor-type tyrosine-protein phosphatase zeta isoform X1 [K08114; EC 3.1.3.48]
* TRIO (126957195): LOW QUALITY PROTEIN: triple functional domain protein [K08810; EC 2.7.11.1]
* ANK2 (126955620): ankyrin-2 isoform X1 [K09255]
* ANK3 (126962134): LOW QUALITY PROTEIN: ankyrin-3 [K09259]
* MYH10 (126939640): myosin-10 isoform X1 [K10352]
* MYH14 (126943088): myosin-14 isoform X1 [K10352]
* MYH11 (126944506): myosin-11 isoform X1 [K10352]
* MYH9 (126963699): myosin-9 isoform X1 [K10352]
* DYNLL1 (126930714): dynein light chain 1, cytoplasmic [K10418]
* DYNLL2 (126939435): dynein light chain 2, cytoplasmic [K10418]
* MAP2 (126933085): microtubule-associated protein 2 isoform X1 [K10430]
* MYL6 (126931221): LOW QUALITY PROTEIN: myosin light polypeptide 6 [K12751]
* MYL6B (126931226): myosin light chain 6B [K12751]
* 126935664: myosin light polypeptide 6-like [K12751]
* 126938402: myosin light polypeptide 6-like [K12751]
* 126946138: myosin light polypeptide 6 [K12751]
* MYL9 (126964307): myosin regulatory light polypeptide 9 [K12755]
* MYL12A (126941170): myosin regulatory light chain 12A isoform X1 [K12757]
* 126941171: myosin regulatory light chain 12B [K12757]
* 126951972: myosin regulatory light chain 12B [K12757]
* CD2AP (126953575): CD2-associated protein [K13738]
* DOK1 (126933983): docking protein 1 [K14752]
* RIMS1 (126952111): regulating synaptic membrane exocytosis protein 1 isoform X1 [K15291]
* ERC1 (126930229): ELKS/Rab6-interacting/CAST family member 1 isoform X1 [K16072]
* TIGIT (126949263): T-cell immunoreceptor with Ig and ITIM domains [K16350]
* LRFN5 (126959607): leucine-rich repeat and fibronectin type-III domain-containing protein 5 [K16358]
* LRRC4B (126943100): netrin-G3 ligand [K16360]
* CRTAM (126934793): cytotoxic and regulatory T-cell molecule isoform X1 [K16361]
* GLDN (126959038): gliomedin [K16364]
* IQGAP1 (126959070): ras GTPase-activating-like protein IQGAP1 [K16848]
* SLAMF6 (126936290): SLAM family member 6 isoform X1 [K16852]
* ACTR2 (126934213): actin-related protein 2 [K17260]
* PRKCQ (126962914): novel protein kinase C theta type [K18052; EC 2.7.11.13]
* NPHS2 (126940461): podocin isoform X1 [K18268]
* ACTR3 (126932858): actin-related protein 3 [K18584]
* ACTR3B (126951609): actin-related protein 3B isoform X1 [K18584]
* PMP22 (126938832): peripheral myelin protein 22 [K19289]
* PRKCB (126944386): classical protein kinase C beta type [K19662; EC 2.7.11.13]
* PRKCG (126943319): classical protein kinase C gamma type [K19663; EC 2.7.11.13]
* NCK2 (126933925): NCK adaptor protein 2 [K19862]
* MTSS2 (126943719): protein MTSS 2 isoform X1 [K20128]
* MTSS1 (126961384): protein MTSS 1 isoform X1 [K20128]
* DOK2 (126961292): docking protein 2 [K20234]
* GRIP1 (126930802): glutamate receptor-interacting protein 1 isoform X1 [K20251]
* GRIP2 (126949099): glutamate receptor-interacting protein 2 isoform X1 [K20251]
* CASKIN2 (126939161): caskin-2 isoform X1 [K21952]
* CASKIN1 (126944579): caskin-1 isoform X1 [K21952]
* WASL (126951169): actin nucleation-promoting factor WASL [K23612]
* SPTBN2 (126935322): spectrin beta chain, non-erythrocytic 2 isoform X1 [K23932]
* MPP3 (126938657): MAGUK p55 subfamily member 3 [K24049]
* PMP2 (126961596): myelin P2 protein [K24977]
* SLITRK1 (126940165): SLIT and NTRK-like protein 1 [K25832]
* SLITRK2 (126946871): SLIT and NTRK-like protein 2 [K25833]
* SLITRK3 (126947528): SLIT and NTRK-like protein 3 [K25834]
* SLITRK5 (126940659): SLIT and NTRK-like protein 5 [K25836]
* SLITRK6 (126940882): SLIT and NTRK-like protein 6 [K25837]
* KIRREL3 (126934850): Kirrel/Neph family protein [K25874]
* KIRREL2 (126941947): Kirrel/Neph family protein [K25874]
* KIRREL1 (126948112): Kirrel/Neph family protein [K25874]
* PPFIA2 (126931233): liprin-alpha-2 isoform X1 [K26226]
* PPFIA1 (126935942): liprin-alpha-1 isoform X1 [K26226]
* PPFIA4 (126938409): liprin-alpha-4 isoform X1 [K26226]
* PPFIA3 (126943543): liprin-alpha-3 [K26226]
* JAML (126936052): junctional adhesion molecule-like [K28137]
* PALS2 (126951360): MAGUK p55 subfamily member 6 [K28619]

The pathway described above: IgSF CAM signaling - Macaca thibetana thibetana (Pere David's macaque)
KEGG pathway mthb04517
